Chorismate biosynthesis in Ferrimonas aestuarii

Class: Metabolic intermediate biosynthesis. Proteins placed by automatic annotation (unreviewed entries).

Sub-pathway: chorismate from D-erythrose 4-phosphate and phosphoenolpyruvate
Step 1 of 7: 3-deoxy-7-phosphoheptulonate synthase (EC 2.5.1.54). Genes: FCL42_08985 (A0A4U1BP75), aroG (FCL42_01975, A0A4U1BTM5), FCL42_20160 (A0A4V5NVA1)
  D-erythrose 4-phosphate + phosphoenolpyruvate + H2O = 7-phospho-2-dehydro-3-deoxy-D-arabino-heptonate + phosphate [RHEA:14717]
Step 2 of 7: 3-dehydroquinate synthase (EC 4.2.3.4). Genes: aroB (FCL42_21160, A0A4U1BEQ4)
  7-phospho-2-dehydro-3-deoxy-D-arabino-heptonate = 3-dehydroquinate + phosphate [RHEA:21968]
Step 3 of 7: 3-dehydroquinate dehydratase (EC 4.2.1.10). Genes: aroQ (FCL42_13855, A0A4V5NW64)
  3-dehydroquinate = 3-dehydroshikimate + H2O [RHEA:21096]
Step 4 of 7: shikimate dehydrogenase (NADP(+)) (EC 1.1.1.25). Genes: aroE (FCL42_17045, A0A4U1BL03)
  shikimate + NADP(+) = 3-dehydroshikimate + NADPH + H(+) [RHEA:17737]
Step 5 of 7: shikimate kinase (EC 2.7.1.71). Genes: aroK (FCL42_21155, A0A4U1BDR1)
  shikimate + ATP = 3-phosphoshikimate + ADP + H(+) [RHEA:13121]
Step 6 of 7: 3-phosphoshikimate 1-carboxyvinyltransferase (EC 2.5.1.19). Genes: aroA (FCL42_04405, A0A4U1BWE9)
  3-phosphoshikimate + phosphoenolpyruvate = 5-O-(1-carboxyvinyl)-3-phosphoshikimate + phosphate [RHEA:21256]
Step 7 of 7: chorismate synthase (EC 4.2.3.5). Genes: aroC (FCL42_13170, A0A4U1BME2)
  5-O-(1-carboxyvinyl)-3-phosphoshikimate = chorismate + phosphate [RHEA:21020]
